Pathway: Phosphonate and phosphinate metabolism - Mucilaginibacter mali
KEGG pathway mmab00440
Organism: Mucilaginibacter mali (Prokaryotes > Bacteria > Bacteroidota > Mucilaginibacter)
The steps and any description are KEGG's general ones. This genome's genes are matched to them by orthology.
Class: Metabolism > Metabolism of other amino acids

Natural products containing carbon-phosphorous bonds, so-called C-P compounds, are derivatives of phosphonate and phosphinate with substitution of alkyl group for hydrogen of phosphorus-hydrogen bonds. C-P compounds have been found in many organisms, but only protists and bacteria, mostly Actinobacteria, have biosynthetic capacity. A common reaction in the biosynthetic pathway is C-P bond forming reaction from phosphoenolpyruvate (PEP) to phosphonopyruvate (PnPy) catalyzed by PEP phosphomutase. 2-Aminoethylphosphonate (AEP) is the most abundant C-P compound in the natural world. AEP derivatives include phosphonoprotein, phosphonoglycan, and phosphonolipid. Other known C-P compounds are bioactive substances used in medicine (antibiotics) and agriculture (herbicide) such as fosfomycin, FR-33289, rhizocticin, and bialaphos.

Reactions
Methylphosphonate => alpha-D-Ribose 1-methylphosphonate 5-triphosphate. ATP + Methylphosphonate <=> alpha-D-Ribose 1-methylphosphonate 5-triphosphate + Adenine (R10185, EC 2.7.8.37). Catalysed by alpha-D-ribose 1-methylphosphonate 5-triphosphate synthase subunit PhnH: HQ865_03160.
alpha-D-Ribose 1,2-cyclic phosphate 5-phosphate => D-Ribose 1,5-bisphosphate. alpha-D-Ribose 1,2-cyclic phosphate 5-phosphate + H2O <=> D-Ribose 1,5-bisphosphate (R10205, EC 3.1.4.55). Catalysed by phosphoribosyl 1,2-cyclic phosphate phosphodiesterase: HQ865_01530.

Compounds on the reference map, across all species
Pyruvate; Acetate; Glycine; Formate; Phosphoenolpyruvate; Acetaldehyde; D-Ribose 5-phosphate; D-Ribose 1,5-bisphosphate; Methane; 3-Phosphonopyruvate; Phosphonoacetaldehyde; 2-Aminoethylphosphonate; L-Phosphinothricin; 2-Amino-3-phosphonopropanoate; CMP-2-aminoethylphosphonate; CMP-N-trimethyl-2-aminoethylphosphonate; Diacylglyceryl-2-aminoethylphosphonate; Diacylglyceryl-N-trimethyl-2-aminoethylphosphonate; Lipophosphonoglycan; (2-Amino-1-hydroxyethyl)phosphonate; N-Monomethyl-2-aminoethylphosphonate; N-Dimethyl-2-aminoethylphosphonate; Ceramide 2-aminoethylphosphonate; Phosphonoacetate; Ciliatocholate; 1-Carboxyvinyl carboxyphosphonate; 3-(Hydrohydroxyphosphoryl)pyruvate; 2-Hydroxyethylphosphonate; Hydroxymethylphosphonate; Phosphonoformate; Bialaphos; N-Trimethyl-2-aminoethylphosphonate; Rhizocticin B; 2-Oxo-4-phosphonobutanoate; FR 900098; Formylphosphonate; Rhizocticin A; Phosphonoformyl-CMP; 2-Phosphinomethylmalate; Deamino-alpha-keto-demethylphosphinothricin; N-Acetyldemethylphosphinothricin; N-Acetyldemethylphosphinothricin tripeptide; N-Acetylbialaphos; N-Acetylphosphinothricin; Rhizocticin C; Rhizocticin D; Demethylphosphinothricin; Methylphosphonate; alpha-D-Ribose 1-methylphosphonate 5-triphosphate; alpha-D-Ribose 1-methylphosphonate 5-phosphate; alpha-D-Ribose 1,2-cyclic phosphate 5-phosphate; D-Ribose 2,5-bisphosphate; 3-Phosphinomethylmalate; 2-Acetamidoethylphosphonate; N-Ethylacetamide; (R)-2-(Phosphonomethyl)malate

Related pathways
Glycolysis / Gluconeogenesis; Pentose phosphate pathway; Glycine, serine and threonine metabolism
